Carbamoyl phosphate degradation in Lactobacillus ultunensis DSM 16047

Class: Metabolic intermediate metabolism. Proteins placed by automatic annotation (unreviewed entries).

Sub-pathway: CO(2) and NH(3) from carbamoyl phosphate
Step 1 of 1: carbamate kinase (EC 2.7.2.2). Genes: arcC (HMPREF0548_0095, C2EK99)
  hydrogencarbonate + NH4(+) + ATP = carbamoyl phosphate + ADP + H2O + H(+) [RHEA:10152]
